# Cytoskeleton organisation > nuclear dynamics > nuclear shape determination > regulatory factor (SUN3/4/5)

Organism: Vaccinium macrocarpon
Source: MapMan bin assignment (PLAZA 5.0)

Genes assigned to this bin (2):
- vmacro00945
- vmacro11344

Identifier: 20.4.3.4
Parent bin: Cytoskeleton organisation > nuclear dynamics > nuclear shape determination
